# Pxmp4
Organism: Mus musculus (translated from human by orthology)
Evidence: text mining, prediction, high-throughput screens or automatic expansion of pathway diagrams; not curated as such by hand
Identifier: Q9JJW0
Protein name: Peroxisomal membrane protein 4

Text-mined or predicted regulation:
1. Fos (Protein c-Fos) regulates transcription of Pxmp4 [ENCODE-proximal, PAZAR, DoRothEA confidence D; PMID 20139302]
2. Transcription factors without a cited paper, each regulates transcription of Pxmp4: Cebpa, E2f4, Egr1, Ets1, Gata3, Hnf4a, Mitf, Stat1, Vdr [PAZAR, DoRothEA confidence D]; Ebf1, Nfya, Nfyb, Sp1 [ENCODE-proximal]; Prdm1, Snapc4 [ReMap, DoRothEA confidence D]